(R)-pantothenate biosynthesis in Paenirhodobacter ferrireducens

Class: Cofactor biosynthesis. Proteins placed by automatic annotation (unreviewed entries).

Sub-pathway: (R)-pantoate from 3-methyl-2-oxobutanoate
Step 1 of 2: 3-methyl-2-oxobutanoate hydroxymethyltransferase (EC 2.1.2.11). Genes: panB (EOW65_04860, A0A443LNZ1)
  (6R)-5,10-methylene-5,6,7,8-tetrahydrofolate + 3-methyl-2-oxobutanoate + H2O = 2-dehydropantoate + (6S)-5,6,7,8-tetrahydrofolate [RHEA:11824]
Step 2 of 2: 2-dehydropantoate 2-reductase (EC 1.1.1.169). Genes: EOW65_15340 (A0A443L9T4)
  (R)-pantoate + NADP(+) = 2-dehydropantoate + NADPH + H(+) [RHEA:16233]

Sub-pathway: (R)-pantothenate from (R)-pantoate and beta-alanine
Step 1 of 1: pantoate--beta-alanine ligase (AMP-forming) (EC 6.3.2.1). Genes: panC (EOW65_04865, A0A443LP17)
  (R)-pantoate + beta-alanine + ATP = (R)-pantothenate + AMP + diphosphate + H(+) [RHEA:10912]
